Pathway: RNA degradation - Variovorax xiamenensis
KEGG pathway vaw03018
Organism: Variovorax xiamenensis (Prokaryotes > Bacteria > Betaproteobacteria > Variovorax)
Projected from a reference pathway through KEGG orthologs, so not all of it need apply to this organism.
Only part of this genome's gene assignments is listed here.
Class: Genetic Information Processing > Folding, sorting and degradation

Genes
* ppk1 (SFB74_14465): polyphosphate kinase [K00937; EC 2.7.4.1]
* pnp (SFB74_12020): polyribonucleotide nucleotidyltransferase [K00962; EC 2.7.7.8]
* pcnB (SFB74_09110): poly(A) polymerase [K00970; EC 2.7.7.19]
* eno (SFB74_21075): enolase 1/2/3 [K01689; EC 4.2.1.11]
* rho (SFB74_14535): transcription termination factor Rho [K03628]
* recQ (SFB74_01170): ATP-dependent DNA helicase RecQ [K03654; EC 5.6.2.4]
* hfq (SFB74_13925): host factor-I protein [K03666]
* dnaK (SFB74_22010): molecular chaperone DnaK [K04043]
* groL (SFB74_06455): chaperonin GroEL [K04077; EC 5.6.1.7]
* rnr (SFB74_17840): ribonuclease R [K12573; EC 3.1.13.1]
* ppk2 (SFB74_25015): polyphosphate kinase [K22468; EC 2.7.4.34]
